Selenocysteinyl-tRNA(Sec) biosynthesis in Amanita muscaria Koide BX008

Class: Aminoacyl-tRNA biosynthesis. Proteins placed by automatic annotation (unreviewed entries).

Other members. Genes: M378DRAFT_71529 (A0A0C2SXW3), M378DRAFT_20000 (A0A0C2T6V9)
